Organism: Polynucleobacter brandtiae. Proteins placed by automatic annotation (unreviewed entries).

Sub-pathway: UDP from UMP (UMPK route)
Step 1 of 1: UMP kinase (EC 2.7.4.22). Genes: pyrH (B0G85_0446, A0A2M8VYX1)
  UMP + ATP = UDP + ADP [RHEA:24400]

Sub-pathway: CTP from UDP
Step 2 of 2: CTP synthase (glutamine hydrolyzing) (EC 6.3.4.2). Genes: pyrG (B0G85_0157, A0A2M8VY43)
  UTP + L-glutamine + ATP + H2O = CTP + L-glutamate + ADP + phosphate + 2 H(+) [RHEA:26426]
  UTP + NH4(+) + ATP = CTP + ADP + phosphate + 2 H(+) [RHEA:16597]
  L-glutamine + H2O = L-glutamate + NH4(+) [RHEA:15889]

Pathway: CTP biosynthesis via de novo pathway (pyrimidine metabolism) in Polynucleobacter brandtiae.
